L-arginine biosynthesis in Cuneatibacter caecimuris

Class: Amino-acid biosynthesis. Proteins placed by automatic annotation (unreviewed entries).

Sub-pathway: N(2)-acetyl-L-ornithine from L-glutamate
Step 1 of 4: amino-acid N-acetyltransferase (EC 2.3.1.1); glutamate N-acetyltransferase (EC 2.3.1.35). Genes: argJ (EV209_0489, A0A4Q7PPZ7)
  L-glutamate + acetyl-CoA = N-acetyl-L-glutamate + CoA + H(+) [RHEA:24292]
  N(2)-acetyl-L-ornithine + L-glutamate = N-acetyl-L-glutamate + L-ornithine [RHEA:15349]
Step 2 of 4: acetylglutamate kinase (EC 2.7.2.8). Genes: argB (EV209_0488, A0A4Q7PPF6)
  N-acetyl-L-glutamate + ATP = N-acetyl-L-glutamyl 5-phosphate + ADP [RHEA:14629]
Step 3 of 4: N-acetyl-gamma-glutamyl-phosphate reductase (EC 1.2.1.38). Genes: argC (EV209_0490, A0A4V2F869)
  N-acetyl-L-glutamate 5-semialdehyde + phosphate + NADP(+) = N-acetyl-L-glutamyl 5-phosphate + NADPH + H(+) [RHEA:21588]
Step 4 of 4: acetylornithine transaminase (EC 2.6.1.11). Genes: argD (EV209_0487, A0A4Q7PNC5)
  N(2)-acetyl-L-ornithine + 2-oxoglutarate = N-acetyl-L-glutamate 5-semialdehyde + L-glutamate [RHEA:18049]

Sub-pathway: carbamoyl phosphate from bicarbonate
Step 1 of 1: carbamoyl-phosphate synthase (glutamine-hydrolyzing) (EC 6.3.5.5). Genes: carA (EV209_1470, A0A4Q7PPF4)
  hydrogencarbonate + L-glutamine + 2 ATP + H2O = carbamoyl phosphate + L-glutamate + 2 ADP + phosphate + 2 H(+) [RHEA:18633]
  L-glutamine + H2O = L-glutamate + NH4(+) [RHEA:15889]
Step 1 of 1: carbamoyl-phosphate synthase (glutamine-hydrolyzing) (EC 6.3.5.5); carbamoyl-phosphate synthase (ammonia) (EC 6.3.4.16). Genes: carB (EV209_1469, A0A4Q7PJZ7)
  hydrogencarbonate + L-glutamine + 2 ATP + H2O = carbamoyl phosphate + L-glutamate + 2 ADP + phosphate + 2 H(+) [RHEA:18633]
  hydrogencarbonate + NH4(+) + 2 ATP = carbamoyl phosphate + 2 ADP + phosphate + 2 H(+) [RHEA:18029]

Sub-pathway: L-arginine from L-ornithine and carbamoyl phosphate
Step 2 of 3: argininosuccinate synthase (EC 6.3.4.5). Genes: argG (EV209_0491, A0A4Q7PQS0)
  L-citrulline + L-aspartate + ATP = 2-(N(omega)-L-arginino)succinate + AMP + diphosphate + H(+) [RHEA:10932]
Step 3 of 3: argininosuccinate lyase (EC 4.3.2.1). Genes: argH (EV209_0504, A0A4Q7PN50)
  2-(N(omega)-L-arginino)succinate = fumarate + L-arginine [RHEA:24020]

Not placed at a step:
Other members. Genes: argR (EV209_3149, A0A4Q7NXC6)
